A KEGG organism pathway
Organism: Talpa occidentalis (Iberian mole) (Eukaryotes > Animals > Mammals > Eulipotyphla)
Genes are placed on KEGG's reference pathway by orthology. The organism may not use every step.

## Reactions
L-Selenocysteine => L-Alanine + Hydrogen selenide. L-Selenocysteine + Reduced acceptor <=> Hydrogen selenide + L-Alanine + Acceptor (R03599, EC 4.4.1.16). Catalysed by selenocysteine lyase: SCLY (119256340).
Hydrogen selenide => Selenophosphoric acid. ATP + Hydrogen selenide + H2O <=> AMP + Selenophosphoric acid + Orthophosphate (R03595, EC 2.7.9.3). Catalysed by selenide, water dikinase: SEPHS2 (119240173), SEPHS1 (119244696).
O-Phosphoseryl-tRNA(Sec) + Selenophosphoric acid => L-Selenocysteinyl-tRNA(Sec). O-Phosphoseryl-tRNA(Sec) + Selenophosphoric acid + H2O <=> L-Selenocysteinyl-tRNA(Sec) + 2 Orthophosphate (R08224, EC 2.9.1.2). Catalysed by O-phospho-L-seryl-tRNASec:L-selenocysteinyl-tRNA synthase: SEPSECS (119261306).
Dimethyl selenide <=> Trimethylselenonium. S-Adenosyl-L-methionine + Dimethyl selenide <=> S-Adenosyl-L-homocysteine + Trimethylselenonium (R09370, EC 2.1.1.96). Catalysed by methyltransferase: 119244139, 119249740.
Selenate => Adenylyl selenate. ATP + Selenate <=> Diphosphate + Adenylyl selenate (R04929, EC 2.7.7.4). Catalysed by 3'-phosphoadenosine 5'-phosphosulfate synthase: PAPSS2 (119234422), PAPSS1 (119243649).
Se-Methyl-L-selenocysteine => Methaneselenol. Se-Methyl-L-selenocysteine + H2O <=> Pyruvate + Ammonia + Methaneselenol (R09366, EC 4.4.1.1, 4.4.1.13). Catalysed by kynurenine---oxoglutarate transaminase / cysteine-S-conjugate beta-lyase / glutamine---phenylpyruvate transaminase: 119232904, KYAT3 (119235416); cystathionine gamma-lyase: CTH (119237015).
Se-Methyl-L-selenocysteine => Methylselenopyruvate. Se-Methyl-L-selenocysteine + 4-Methylthio-2-oxobutanoic acid <=> Methylselenopyruvate + L-Methionine (R09373, EC 2.6.1.-). Catalysed by kynurenine---oxoglutarate transaminase / cysteine-S-conjugate beta-lyase / glutamine---phenylpyruvate transaminase: 119232904, KYAT3.
L-Selenocystathionine => Selenohomocysteine. L-Selenocystathionine + H2O <=> Selenohomocysteine + Ammonia + Pyruvate (R04941, EC 4.4.1.13). Catalysed by kynurenine---oxoglutarate transaminase / cysteine-S-conjugate beta-lyase / glutamine---phenylpyruvate transaminase: 119232904, KYAT3.
Selenohomocysteine => L-Selenomethionine. Selenohomocysteine + 5-Methyltetrahydropteroyltri-L-glutamate <=> L-Selenomethionine + Tetrahydropteroyltri-L-glutamate (R09365, EC 2.1.1.13). Catalysed by 5-methyltetrahydrofolate--homocysteine methyltransferase: 119244120, 119244573.
L-Selenomethionine => Methaneselenol. L-Selenomethionine + H2O <=> Methaneselenol + Ammonia + 2-Oxobutanoate (R04770, EC 4.4.1.1). Catalysed by cystathionine gamma-lyase: CTH.
L-Selenomethionine => Selenomethionyl-tRNA(Met). ATP + L-Selenomethionine + tRNA(Met) <=> AMP + Diphosphate + Selenomethionyl-tRNA(Met) (R04773, EC 6.1.1.10). Catalysed by methionyl-tRNA synthetase: MARS1 (119248089), MARS2 (119254817).
Selenite => Hydrogen selenide. Hydrogen selenide + 3 NADP+ + 3 H2O <=> Selenite + 3 NADPH + 5 H+ (R03596, EC 1.8.1.9). Catalysed by thioredoxin reductase (NADPH): TXNRD2 (119234273), TXNRD3 (119237550), TXNRD1 (119247353).
L-Seryl-tRNA(Sec) => O-Phosphoseryl-tRNA(Sec). L-Seryl-tRNA(Sec) + ATP <=> O-Phosphoseryl-tRNA(Sec) + ADP (R08223, EC 2.7.1.164). Catalysed by O-phosphoseryl-tRNA(Sec) kinase: PSTK (119234924).
Methylselenic acid => Methaneselenol. 2 NADPH + 2 H+ + Methylselenic acid <=> 2 NADP+ + 2 H2O + Methaneselenol (R09372, EC 1.8.1.9). Catalysed by thioredoxin reductase (NADPH): TXNRD2, TXNRD3, TXNRD1.

Name of this pathway: Selenocompound metabolism - Talpa occidentalis (Iberian mole)
KEGG pathway tod00450
Class: Metabolism > Metabolism of other amino acids
